UBC (part 3 of 9)
Organism: Homo sapiens

Predicted complexes listed under this subunit:
- UBC, NEDD4, SLC11A2, LAPTM5, TOM1L2, ITCH, NEDD4L, NDFIP1, NDFIP2 [Compleat, NetworkBlast]
- UBC, YPEL5, FPGS, RNPS1, MAEA, ARMC8, RANBP9, WDR26, RMND5A, GID8 [Compleat, NetworkBlast]
- JUN, UBC, PCNA, UBE2B, HLTF, UBE2O, RAD18, POLK, REV1, POLI, POLH [Compleat, NetworkBlast]
- MYL1, UBC, CALML3, MCM5, MYH9, PPIA, ACTA1, UNC45A, MYO10, CORO2B [Compleat, NetworkBlast]
- PDHX, PRKD3, PDHA1, UBC, DLAT, PDHB, STK4, PDK1, PDK2, PDK3, PDK4 [Compleat, NetworkBlast]
- USP1, UBC, CALML3, PPIF, MAPK4, MYH11, MYL6, ACTA1, UNC45A, MYO10 [Compleat, NetworkBlast]
- WDR1, TPM3, TPM2, UBC, CFL1, CAP2, ACTB, ACTG1, ACTA1, CAP1, CFL2 [Compleat, NetworkBlast]
- PDHX, BCKDK, PDHA1, UBC, DLAT, PDHB, PDK1, PDK2, PDK3, PDK4, PDP1 [Compleat, NetworkBlast]
- ALDH1A2, UBE4B, CNOT4, UBC, UBE2D3, UBE2D2, ATP8B2, UBE4A, UBE2D4 [Compleat, NetworkBlast]
- UBB, UBC, HSPA8, UBE2G2, UBE2N, XIAP, UBE2V1, HLTF, UBE2V2, STUB1 [Compleat, NetworkBlast]
- NUAK1, LATS1, CDK1, UBC, RPS6KB1, DMPK, STK4, MOB1B, MOB1A, LATS2 [Compleat, NetworkBlast]
- USP1, UBC, CALML3, MCM5, MYH9, MYL6, ACTA1, UNC45A, MYO10, CORO2B [Compleat, NetworkBlast]
- SOD1, HSP90AA1, UBC, HSPA1B, CALM3 x2, BCL2, PPP3R1, PPP3CA, FKBP8 [Compleat, NetworkBlast]
- UBC, NEDD4, SLC11A2, CDK5, AMPD2, MAPKAPK3, NEDD4L, NDFIP1, NDFIP2 [Compleat, NetworkBlast]
- WDR1, UBC, CFL1, CAP2, LIMK1, LIMK2, ACTB, ACTG1, CAP1, SSH3, CFL2 [Compleat, NetworkBlast]
- WDR1, TPM2, UBC, CFL1, CAP2, ACTB, ACTG1, ACTA1, CAP1, TAGLN, NRAP [Compleat, NetworkBlast]
- GPHRA, UBC, PCNA, POU3F3, MSH3, MLH1, MSH2, MSH6, PMS2, SOX8, EXO1 [Compleat, NetworkBlast]
- MRAS, HRAS, UBC, NF1, RRAS2, RALGDS, RIN1, RAPGEF1, RASGRF1, ERBIN [Compleat, NetworkBlast]
- NACA, CNOT4, ISG15, UBC, BTF3, UBA7, UBE2D1, UBE2D3, UBE4A, UBE2D4 [Compleat, NetworkBlast]
- EIF5B, RNGTT, UBC, RPL13, RPL4, ABCE1, RPL8, RPL18A, RPL10L, RPL36 [Compleat, NetworkBlast]
- UBC, PYGM, PCNA, UBE2B, HLTF, UBE2Z, RAD18, POLK, REV1, POLI, POLH [Compleat, NetworkBlast]
- UBC, CALM3, PPIF, MYH9, MYL6, ACTA1, IQGAP2, UNC45A, MYO10, INCENP [Compleat, NetworkBlast]
- RNF103, UBC, ACY1, VPS36, UEVLD, CHMP7, SNF8, TSG101, VPS25, VPS28 [Compleat, NetworkBlast]
- UBC, CALM3, MYH1, MCM5, MYL6, ACTA1, IQGAP2, UNC45A, MYO10, CORO2B [Compleat, NetworkBlast]
- COPE, UBC, COPB2, ARCN1, TMED10, COPB1, COPA, SNW1, CDC5L, TMED9, COPG1 [CFinder, Compleat]
- WDR1, UBC, CFL1, CAP2, ACTB, ACTA2, ACTG1, CAP1, PGAM4, TSC1, CFL2 [Compleat, NetworkBlast]
- EGFR, CDK1, UBC, HSPA4, HCFC1, PPP1CA, CENPE, MARK4, PKMYT1, KLHL8 [Compleat, NetworkBlast]
- HSP90AA1, UBC, CALM3, MYH6, PPIF, MYL6, ACTB, UNC45A, SMYD2, MYO5A [Compleat, NetworkBlast]
- SOD1, UBC, HSPA1B, HSPA8, DNAJB1, HSPA4, DNAJC3, NOM1, PNKP, STUB1 [Compleat, NetworkBlast]
- POLA1, UBC, RBMS1, PRIM1, PRIM2, POLE, POLA2, ATG9A, CHTF18, CNOT8 [Compleat, NetworkBlast]
- ERBB2, UBC, PTPRB, PTPRG, MAPK3, WAS, NSF, TEK, PTPRJ, PTPRO, UGP2 [Compleat, NetworkBlast]
- APAF1, P4HB, UBC, PDIA4, PDIA3, ERO1B, GANC, ERGIC1, ERO1A, ERGIC3 [Compleat, NetworkBlast]
- DVL1, DVL2, UBC, HSPA1B, CTNNB1, PPM1A, CSNK1D, CSNK1E, RAC1, DVL3 [Compleat, NetworkBlast]
- SOD1, UBC, HSPA1B, HSPA8, DNAJB1, HSPA4, DNAJC3, PDE12, DPH5, STUB1 [Compleat, NetworkBlast]
- ELP1, NAPSA, UBC, POLR2A, TAF9, ELP2, ELP5, ELP4, KTI12, ELP3, PLK2 [Compleat, NetworkBlast]
- UBC, CALML3, MAPK4, MCM5, MYH11, MYL6, ACTA1, UNC45A, MYO10, CORO2B [Compleat, NetworkBlast]
- NACA, UBE4B, CNOT4, UBC, BTF3, UBE2D3, UBE2D2, UBE4A, TRIM2, UBE2D4 [Compleat, NetworkBlast]
- MYH7B, HSP90AA1, UBC, CALM3, MYL4, PPIF, ACTB, MYO19, UNC45A, IP6K2 [Compleat, NetworkBlast]
- SOD1, UBC, HSPA1B, HSPA8, JUP, DNAJB1, HSPA4, DNAJC3, STUB1, INSIG2 [Compleat, NetworkBlast]
- MRAS, HRAS, UBC, NF1, RRM1, RRM2, RRAS2, RALGDS, RIN1, RRM2B, ERBIN [Compleat, NetworkBlast]
- CLIC2, HEXB, UBC, ZFTRAF1, UMPS, ALAS1, GLUL, TMEM115, HIBCH, ACSS2 [Compleat, NetworkBlast]
- DNM1L, KIF4A, UBC, CCT3, EIF2B2, SUMO2, TUBB4B, SNW1, ATG16L1, FIS1 [Compleat, NetworkBlast]
- UBC, WEE1, PTK7, CDKN3, BRSK2, BRSK1, DDX27, ILKAP, NAP1L2, SH3GLB1 [Compleat, NetworkBlast]
- TNPO2, XPO1, ENO2, UBC, RCC1, HK1, RANBP1, VDAC2, RAN, RANBP3, NXT1 [Compleat, NetworkBlast]
- WDR1, UBC, CFL1, CAP2, ACTB, ACTA2, ACTG1, CAP1, MINK1, ERBIN, PKP4 [Compleat, NetworkBlast]
- GPHRA, UBC, PCNA, POU3F2, MSH3, SOX11, MLH1, MSH2, MSH6, PMS2, EXO1 [Compleat, NetworkBlast]
- ELP1, UROD, UBC, POLR2A, NEDD4, TAF9, ELP2, ELP5, ELP4, KTI12, ELP3 [Compleat, NetworkBlast]
- FBLL1, EIF4G3, DKC1, UBC, RPS15A, SRSF2, SRSF1, NCBP1, LARP1B, AAR2 [Compleat, NetworkBlast]
- UBC, EGR2, POU3F3, POU3F2, SOX11, SOX2, POU3F4, SOX10, SOX8, POU5F1 [Compleat, NetworkBlast]
- UBC, PSMB1, PSMA1, PSMA2, PSMB5, PSMB3, PSMB2, PLK1, PSMA6, PSMB7, UCHL5 [CFinder, Compleat]
- MAP4K4, MYL1, UBC, CALM3, MYH9, IQGAP1, PDE1A, ACTA1, UNC45A, MYO10 [Compleat, NetworkBlast]
- TFEC, MAPK13, HNRNPA1, UBC, PABPC1, FUS, CIRBP, TAF15, PRMT1, PRMT8 [Compleat, NetworkBlast]
- CDK1, UBC, CCNA2, CCNO, CCNE1, CDK2, WEE1, CKS2, CKS1B, CDK3, ITSN1 [Compleat, NetworkBlast]
- UBC, UBE2D1, UBE2D3, UBE2D2, UBA52, RNF4, RNF185, LRRC3, DDIT4, BTRC [Compleat, NetworkBlast]
- UBC, PCNA, ATP5F1A, UBE2B, HLTF, RAD18, POLK, REV1, POLL, POLI, POLH [Compleat, NetworkBlast]
- REV3L, UBC, PCNA, UBE2B, HLTF, RAD18, POLK, REV1, MAD2L2, POLI, POLH [Compleat, NetworkBlast]
- CDK1, UBC, CCNA2, CCNE1, CDK2, CKS2, CKS1B, EEF1A1, CDK3, BBS1, TTC8 [Compleat, NetworkBlast]
- WDR1, TPM3, HSP90AB1, UBC, NT5E, CFL1, CAP2, ACTB, ACTG1, CAP1, CFL2 [Compleat, NetworkBlast]
- UBC, GRK4, NEDD4, SLC11A2, MAPKAPK3, NEDD4L, NDFIP1, NDFIP2, SLC12A7 [Compleat, NetworkBlast]
- UBC, GRK4, NEDD4, SLC11A2, MAPKAPK3, NEDD4L, NDFIP1, SLC12A9, NDFIP2 [Compleat, NetworkBlast]
- UBC, MX1, TRPC1, ZFP36L1, TRPC3, CYSTM1, HOMER3, TRPC4, TRPC5, TRPC6 [Compleat, NetworkBlast]
- UBC, NEDD4, SLC11A2, KCNAB2, KCNAB1, NEDD4L, NDFIP1, SLC39A2, NDFIP2 [Compleat, NetworkBlast]
- GAK, UBC, PTGS2, CLTC, LMNB2, PRKCD, PICALM, REPS2, EHD2, TLN2, EPN1 [Compleat, NetworkBlast]
- UBC, PCNA, UBE2B, HLTF, RASD2, RAD18, POLK, REV1, RABAC1, POLI, POLH [Compleat, NetworkBlast]
- ARHGAP10, PDPK1, UBC, RHOA, PLD1, PKN1, PKN2, PKN3, ARHGAP26, SH3BP1 [Compleat, NetworkBlast]
- UBC, GRK4, NEDD4, SLC11A2, MAPKAPK3, NEDD4L, NDFIP1, NDFIP2, SLC12A4 [Compleat, NetworkBlast]
- SLC22A3, SLC22A5, UBC, SLC7A2, ANO6, SLC22A12, ABCA3, RIMS4, ATP13A1 [Compleat, NetworkBlast]
- CDK1, UBC, CCNA2, CCNE1, CDK2, CKS2, CKS1B, CDK3, THADA, CDC6, FTSJ1 [Compleat, NetworkBlast]
- HRAS, UBC, NF1, PIK3R1, RRAS2, RALGDS, RAPGEF1, RASGRF1, ERAS, ERBIN [Compleat, NetworkBlast]
- UBC, GRK4, NEDD4, SLC11A2, SLC12A3, MAPKAPK3, NEDD4L, NDFIP1, NDFIP2 [Compleat, NetworkBlast]
- GPAA1, SLC22A5, UBC, SV2A, PIGK, PIGT, PIGS, ELOVL4, ATP13A1, SACM1L [Compleat, NetworkBlast]
- PFDN1, WDR1, UBC, CFL1, CAP2, ACTB, ACTG1, ACTA1, CAP1, PLD1, IMPACT [Compleat, NetworkBlast]
- UBC, HSPA8, PCNA, ATP1A3, UBE2B, HLTF, RAD18, POLK, REV1, POLI, POLH [Compleat, NetworkBlast]
- UBC, CFTR, GNA11, SLC7A2, SSBP1, CDSN, ABCA3, OSBPL8, SLC22A4, RIMS4 [Compleat, NetworkBlast]
- GPHRA, UBC, PCNA, MSH3, MLH1, MSH2, MSH6, PMS2, IDI1, SLC25A19, EXO1 [Compleat, NetworkBlast]
- TXNDC9, ELP1, UBC, POLR2A, U2AF2, TAF9, ELP2, ELP5, ELP4, KTI12, ELP3 [Compleat, NetworkBlast]
- TOMM70, TOMM40, UBC, VDAC1, GPD2, TOMM20, IMMT, TIMM50, TOMM22, TOMM7 [Compleat, NetworkBlast]
- PPP6C, CCNT1, UBC, PRKACA, RASGRF1, PPP6R3, KLHDC10, CSNK1A1L, PPP6R1 [Compleat, NetworkBlast]
- PGK1, ALDOA, GAPDH, CKM, UBC, PYGM, PGAM2, ZFP36, LIPH, DNAJC30, BBLN [Compleat, NetworkBlast]
- SOD1, UBC, HSPA1B, HSPA8, DNAJB1, HSPA4, METAP1, DNAJC3, ZNG1A, STUB1 [Compleat, NetworkBlast]
- PHLPP1, WDR1, UBC, CFL1, CAP2, ACTB, ACTG1, CAP1, WDR48, AHCYL2, CFL2 [Compleat, NetworkBlast]
- SURF4, RTN3, UBC, REEP5, RAB33A, KCNJ11, PLEKHF2, RTN4, RABAC1, CERT1 [Compleat, NetworkBlast]
- MYL1, UBC, CALM3, PPIA, ACTA1, MYO18A, MARK4, UNC45A, MYO10, CDC42BPB [Compleat, NetworkBlast]
- KIF5C, UBC, CHM, KIF5B, RABIF, GDI2, RAB8A, RAB2A, RAB1A, KLC1, KIF5A [Compleat, NetworkBlast]
- UBC, CALM3 x3, MYL6B, MYH9, IQGAP1, ACTA1, UNC45A, MYO10, MYO6, RIPK3 [Compleat, NetworkBlast]
- UBE4B, CNOT4, UBC, PSMB8, UBE2D3, UBE2K, UBE2D2, UBE4A, TRIM2, UBE2D4 [Compleat, NetworkBlast]
- HIP1, HIP1R, CLTA, CLTB, UBC, CLTCL1, CLTC, PICALM, CKAP5, ASCC3, EHD2 [Compleat, NetworkBlast]
- WWP2, UBC, NEDD4, SLC11A2, PTEN, UBE2L3, NEDD4L, NDFIP1, NDFIP2, COX11 [Compleat, NetworkBlast]
- MYL1, UBC, CALM3, MYH8, MCM5, PPIA, ACTA1, UNC45A, MYO10, MYO6, CORO2B [Compleat, NetworkBlast]
- UBE4B, CNOT4, ISG15, UBC, UBE2D3, UBE2D2, ATP8B2, UBE4A, TRIM2, UBE2D4 [Compleat, NetworkBlast]
- UBC, RPS6KB1, MTOR, RPS6, RICTOR, RPTOR, ITCH, MAPKAP1, MLST8, SLC39A1 [Compleat, NetworkBlast]
- MSI1, RPS6KA4, UBC, MAPK3, MAPK1, PTPN7, MAP2K2, DUSP3, MAP2K1, MAPK14 [Compleat, NetworkBlast]
- SLC22A3, SLC22A5, UBC, GNAQ, CDSN, SYT2, ABCA3, OSBPL8, SLC7A8, SLC5A6 [Compleat, NetworkBlast]
- MYL3, UBC, CALM3, MYH3, CORO1A, MCM5, ACTB, PPIA, YWHAZ, UNC45A, MYO10 [Compleat, NetworkBlast]
- MYL1, UBC, CALM3, PPIF, MCM5, MYH9, ACTA1, UNC45A, MYO10, MYO6, CORO2B [Compleat, NetworkBlast]
- PPEF1, PPEF2, HSP90AB1, RPSA, UBC, CALM3 x3, YWHAZ, MYO10, MYO6, RIPK3 [Compleat, NetworkBlast]
- SLC22A3, SLC22A5, UBC, SLC7A2, SLC8B1, SLC15A4, SLC22A12, ABCA3, RIMS4 [Compleat, NetworkBlast]
- UBC, HSPA5, UBE2E1, UBE2D3, UBE2K, UBE2D2, RNF4, EXOSC9, RNF185, MYO5A [Compleat, NetworkBlast]
- UBC, RAD23B, PSMD4, UBE2D3, RPS27A, UBA52, RNF4, UBE2W, RNF185, UBQLN1 [Compleat, NetworkBlast]
- XPOT, UBC, RANGAP1, RANBP2, SUMO3, SUMO2, RAN, HSF1, HSF2, TNPO1, COA7 [Compleat, NetworkBlast]
- TIMM23, TOMM40, UBC, SLC7A1, VDAC2, TOMM20, IMMT, RPAP3, TOMM22, TOMM7 [Compleat, NetworkBlast]
- MAST3, SEC24D, SEC24B, UBC, YWHAQ, CSNK1E, CDK16, YWHAH, CDK18, SEC23A [Compleat, NetworkBlast]
- TIMM23, TOMM70, TOMM40, UBC, VDAC1, TOMM20, IMMT, TOMM22, TOMM7, GMPR2 [Compleat, NetworkBlast]
- UBC, RAD23A, PSMD4, UBE2D3, RPS27A, UBA52, RNF4, RNF185, NHEJ1, UBQLN1 [Compleat, NetworkBlast]
- SNAP91, UBC, EPS15, CLTC, PICALM, REPS2, SLA2, BMP2K, EHD2, TLN1, EPN1 [Compleat, NetworkBlast]
- PHLPP1, USP12, USP1, UBC, HSPA1B, USP46, PHLPP2, WDR48, BRSK1, EIF2AK4 [Compleat, NetworkBlast]
- AP3B1, AP3D1, UBC, VAMP7, AP3S2, FPGS, PCGF5, AP3S1, TEAD3, AP3M1, PUS1 [Compleat, NetworkBlast]
- P4HB, UBC, PDIA4, H2AX, PDIA3, CPOX, PRDX4, ERO1B, TXNDC5, ERO1A, EDEM3 [Compleat, NetworkBlast]
- GADD45B, GADD45G, UBC, GADD45A, MAP2K6, DDX55, SH3GLB2, SH3GLB1, MAP3K4 [Compleat, NetworkBlast]
- MYH7B, MYL1, TPM3, UBC, PPIF, TNNC1, ACTA1, TRAP1, MCCC1, UNC45A, MYO10 [Compleat, NetworkBlast]
- GADD45B, GADD45G, UBC, PDIA4, GADD45A, MAP2K6, SH3GLB2, SH3GLB1, MAP3K4 [Compleat, NetworkBlast]
- TPM3, TPM2, TPM1, UBC, CFL1, CAP2, CNN1, ACTB, ACTG1, ACTA1, CAP1, NRAP [Compleat, NetworkBlast]
- AP3B1, AP3D1, UBC, VAMP7, AP3S2, ARF1, AP3S1, AP4E1, AP3M1, AP4S1, PUS1 [Compleat, NetworkBlast]
- HSP90AA1, UBC, CALM3 x3, MYL6, ACTB, MYO18B, UNC45A, MYO10, MYO6, RIPK3 [Compleat, NetworkBlast]
- CLIC2, UBC, ZFTRAF1, UMPS, ALAS1, GLUL, TMEM115, HIBCH, ACSF2, SLC25A36 [Compleat, NetworkBlast]
- RNF40, UBC, PSMB5, UBE2A, UBE2B, H2AC20, RNF20, UBR3, UBR1, UBR2, UBE2Z [Compleat, NetworkBlast]
- UBC, CALM3 x3, CAMK2B, CAMK2G, CAMK2D, CAMK1, CAMK4, DBN1, MEST, CAMK2A [Compleat, NetworkBlast]
- EIF3H, HSP90AB1, RPSA, UBC, CALM3, LAMA2, ACTB, DSTN, ACTG1, TNIK, CFL2 [Compleat, NetworkBlast]
- SLC22A3, SLC22A5, UBC, SLC7A2, ATP1A4, CDSN, ANO6, ABCA3, RIMS4, ATP13A1 [Compleat, NetworkBlast]
- GPHRA, UBC, PCNA, MSH3, MLH1, MSH2, MSH6, PMS2, SOX10, CDK6, PRRX2, EXO1 [Compleat, NetworkBlast]
- UBB, UBC, PCNA, UBE2B, ORC1, HLTF, TRIP13, RAD18, POLK, REV1, POLI, POLH [Compleat, NetworkBlast]
- UBC, CALM3, NME1, MYL6, ACTA1, MYO19, UNC45A, CORO1C, MYO6, USP18, RIPK3 [Compleat, NetworkBlast]
- APAF1, HSP90AA1, UBC, HSPA1B, PRKCSH, H2AX, GANAB, ERGIC1, ERO1A, ERGIC3 [Compleat, NetworkBlast]
- AP4M1, TOM1, CLTB, UBC, HSPA13, CLTC, CLINT1, SDAD1, AP4E1, AP4S1, AP4B1 [Compleat, NetworkBlast]
- UBC, TUBA3C, TUBA3D, NFKB1, NFKBIA, ARRB2, ARRB1, RELA, REL, TMCO1, BZW2 [Compleat, NetworkBlast]
- MYH7B, UBC, CALM3, PPIF, RDX, IQGAP1, HSPA13, MYL6, ACTA1, UNC45A, MYO10 [Compleat, NetworkBlast]
- MYH7B, MYO1B, MYL1, UBC, CALM3, MCM5, ACTA1, ASB9, UNC45A, MYO10, CORO2B [Compleat, NetworkBlast]
- UBE2L6, UBC, RNF144A, VCP, UBE2L3, UBE4A, RNF19B, RNF144B, UBXN4, RNF19A [Compleat, NetworkBlast]
- DEPDC5, EGFR, UBC, SEC13, NPRL3, WDR59, UHMK1, NPRL2, SEH1L, WDR24, MIOS [Compleat, NetworkBlast]
- SOX12, UBC, PCNA, SRM, POLD2, UBE2B, HLTF, RAD18, POLK, REV1, POLI, POLH [Compleat, NetworkBlast]
- PGK1, GAPDH, ENO1, TPM3, HSP90AB1, UBC, VDAC1, ACTB, DHRS2, SUMO4, VDAC3 [Compleat, NetworkBlast]
- UBC, CDC25A, RABIF, GDI2, RAB8A, RAB2A, RAB1A, MTAP, STX5, YIF1B, RABAC1 [Compleat, NetworkBlast]
- GPHRA, UBC, PCNA, MSH3, MLH1, MSH2, SOX2, MSH6, PMS2, SOX8, POU5F1, EXO1 [Compleat, NetworkBlast]
- SLC22A3, SLC22A5, SLC2A10, UBC, SLC7A5, CDSN, ANO6, RILPL1, ABCA3, RIMS4 [Compleat, NetworkBlast]
- MYL1, UBC, CALM3, MCM5, MYH9, ACTA2, ACTA1, MINK1, UNC45A, MYO10, CORO2B [Compleat, NetworkBlast]
- UBB, UBC, PCNA, UBE2N, UBE2B, HLTF, UBE2V2, RAD18, POLK, REV1, POLI, POLH [Compleat, NetworkBlast]
- AP4M1, TOM1, TOM1L1, CLTB, UBC, INPP5B, CLTC, CLINT1, AP4E1, AP4S1, AP4B1 [Compleat, NetworkBlast]
- UBC, RPL13, MAP2K3, MAP2K6, MAPK12, PKN1, MAPK14, MAPKAPK5, MAP3K5, TAOK2 [Compleat, NetworkBlast]
- PPIAL4D, UBC, MYL4, MYH1, MCM5, TNNC1, PWP1, POTEG, MYO19, CORO1B, UNC45A [Compleat, NetworkBlast]
- UBC, PCNA, UBE2A, UBE2B, HLTF, UBR3, UBE2Z, RAD18, POLK, REV1, POLI, POLH [Compleat, NetworkBlast]
- CACNA1A, P4HB, UBC, PDIA4, H2AX, PDIA3, ARL3, PRDX4, ERO1B, TXNDC5, ERO1A [Compleat, NetworkBlast]
- EIF3H, UBC, CSNK2A2, CSNK2B, CSNK2A1, FKBP3, HDAC1, MAPK14, DALRD3, HDAC2 [Compleat, NetworkBlast]
- CIT, DIAPH1, RHOC, UBC, HSPA1B, ARHGDIA, RHOA, RND3, RHOB, ROCK1, ARHGDIG [Compleat, NetworkBlast]
- MYH7B, MYO1D, UBC, CALM3, MCM5, MYL6, ACTA1, NRARP, UNC45A, MYO10, CORO2B [Compleat, NetworkBlast]
- SGK1, PDPK1, UBB, UBC, RPS6KB1, MTOR, PDK1, RICTOR, RPTOR, MAPKAP1, MLST8 [Compleat, NetworkBlast]
- UBC, CSNK2A2, CSNK2B, CSNK2A1, FKBP3, HDAC1, RNPS1, MAPK14, HDAC2, ZNF490 [Compleat, NetworkBlast]
- RPS17, UBC, PRKAR1A, UBE2D1, UBE2D3, UBE2D2, UBA52, RNF4, RPL36AL, RNF185 [Compleat, NetworkBlast]
- UBC, MAP2K3, MAP2K6, MAPK12, PKN1, MAPK14, TAOK1, MAPKAPK5, MAP3K5, ILKAP [Compleat, NetworkBlast]
- DEPDC5, UBC, SEC13, NPRL3, WDR59, UHMK1, NPRL2, SEH1L, SIK2, FBXL15, MIOS [Compleat, NetworkBlast]
- UBC, HSPA8, PCNA, UBE2B, HLTF, RPAP1, GPN1, RAD18, POLK, REV1, POLI, POLH [Compleat, NetworkBlast]
- HIP1, GAK, SNAP91, HIP1R, EPN2, CLTA, CLTB, UBC, EPS15, CLTC, REPS2, EPN1 [Compleat, NetworkBlast]
- CCNK, UBC, SRSF2, CDK18, SRSF1, DDX39B, RBM39, UAP1, THOC2, POLDIP3, CDK12 [Compleat, NetworkBlast]
- RECQL4, RECQL5, UBC, PCNA, SUMO2, UBE2B, UBE2I, RAD51, HLTF, RAD54L, RAD18 [Compleat, NetworkBlast]
- HRAS, UBC, RRAS, NF1, PIK3R1, RRAS2, SOS1, RALGDS, RAPGEF1, RASGRF1, ERBIN [Compleat, NetworkBlast]
- PLCH2, SLC22A5, UBC, CFTR, GNA11, SLC7A2, CDSN, NOM1, ABCA3, OSBPL8, RIMS4 [Compleat, NetworkBlast]
- UBB, UBC, RAD23B, PSMD4, UBE2D3, RPS27A, UBA52, RNF4, RNF185, UBQLN1, NUB1 [Compleat, NetworkBlast]
- SLC22A3, SLC22A5, UBC, SLC7A2, ANO6, SLC8B1, ABCA3, RIMS4, ATP13A1, DUSP22 [Compleat, NetworkBlast]
- UBC, PABPC1, GSPT1, ETF1, EEF1A1, TRMT10C, GSPT2, UPF1, SMG1, USP44, SARS2 [Compleat, NetworkBlast]
- SOD1, UBC, HSPA1B, HSPA8, DNAJB1, HSPA4, DNAJC3, LRRC47, TTC1, AMFR, STUB1 [Compleat, NetworkBlast]
- MYH7B, HSP90AA1, UBC, CALM3, MYL4, CORO1A, MCM5, ACTB, PWP1, MYO19, UNC45A [Compleat, NetworkBlast]
- HIP1, GAK, HIP1R, CLTA, CLTB, UBC, CLTCL1, CLTC, PICALM, REPS2, EHD2, EPN1 [Compleat, NetworkBlast]
- HSP90AA1, MYL3, UBC, CALM3, MYH3, MYL12A, ACTB, PPIA, YWHAZ, UNC45A, MYO10 [Compleat, NetworkBlast]
- GPHRA, SMPD2, UBC, PCNA, MSH3, MLH1, MSH2, HSPA13, MSH6, PMS2, SOX10, EXO1 [Compleat, NetworkBlast]
- MYO1G, UBC, CALM3, MCM5, MYL6, ACTB, MYO18B, USP13, UNC45A, MYO15A, CORO1C [Compleat, NetworkBlast]
- UBC, CALM3 x2, MYL4, MYL12A, PPIF, MYH9, ACTA1, UNC45A, MYO10, MYO6, RIPK3 [Compleat, NetworkBlast]
- OAT, UBC, ERCC3, VAMP1, ATIC, ATP6V1E1, PGM1, VARS2, PPA2, ISYNA1, ATP6V1D [Compleat, NetworkBlast]
- HSP90AB1, UBC, MYL9, MYH9, MYL6, ACTB, TNNC1, USP45, MYO19, UNC45A, CORO1C [Compleat, NetworkBlast]
- UCHL1, UBB, UBC, ARF3, RPS27A, ARF1, NEDD8, MON2, GGA3, RABGEF1, GGA2, GGA1 [Compleat, NetworkBlast]
- SLC22A3, SLC22A5, UBC, NUP62, SLC7A2, ANO6, TMEM170A, ABCA3, SYT11, ATP13A1 [Compleat, NetworkBlast]
- UBC, CASP9, UBE2D3, UBE2K, UBE2D2, UBE2I, RNF4, BIRC3, SIAH1, BIRC7, RNF185 [Compleat, NetworkBlast]
- UBC, PCNA, POLD1, POLD2, UBE2B, HLTF, WRNIP1, RAD18, POLK, REV1, POLI, POLH [Compleat, NetworkBlast]
- SOD1, UBC, HSPA1B, HSPA8, DNAJB1, HSPA4, DNAJC3, LRRC47, USP32, AMFR, STUB1 [Compleat, NetworkBlast]
- SLC22A5, UBC, CFTR, GNA11, HSPA1L, SLC7A2, MUC2, CDSN, ABCA3, OSBPL8, RIMS4 [Compleat, NetworkBlast]
- UBB, UBC, UCHL3, RAB5A, ARF3, RPS27A, ARF1, MON2, GGA3, RABGEF1, GGA2, GGA1 [Compleat, NetworkBlast]
- UBC, HSPA1B, WEE1, PRKAA1, STK11, CIAPIN1, BRSK2, BRSK1, RAB3IP, SNRK, SIK3 [Compleat, NetworkBlast]
- UBC, PSMC2, PSMC4, PSMC1, PSMC5, PSMC6, PSMD2, SNW1, CDC5L, PSMD1, PSMD13, UCHL5 [CFinder, Compleat]
- DDX3Y, UBC, PCNA, UBE2B, HLTF, ELAVL1, RPAP1, RAD18, POLK, REV1, POLI, POLH [Compleat, NetworkBlast]
- GAK, HIP1R, EPN2, CLTA, UBC, HSPA8, EPS15, CLTC, PDE1B, PICALM, REPS2, EPN1 [Compleat, NetworkBlast]
- ABCC4, SLC22A5, UBC, GRK2, GNAQ, SLC7A2, CDSN, ATP11C, ABCA3, OSBPL8, RIMS4 [Compleat, NetworkBlast]
- MYL1, TPM3, UBC, CFL1, WAS, CNN1, TNNC1, ACTA1, TAGLN, TRAP1, MYO10, CORO2B [Compleat, NetworkBlast]
- ARHGAP32, UBC, BCR, VAV1, ARHGDIA, ARHGDIB, CDC42, RHOA, GRIN2B, PAK6, EPN1 [Compleat, NetworkBlast]
- GAK, HIP1R, EPN2, CLTB, UBC, EPS15, CLTC, PICALM, LAPTM5, REPS2, EPN3, EPN1 [Compleat, NetworkBlast]
- UBE2L6, EIF4E2, ARIH2, UBC, RNF144A, UBE2L3, RNF19B, RNF144B, RNF19A, ARIH1 [Compleat, NetworkBlast]
- SLC22A5, UBC, CFTR, GNA11, SLC7A2, CDSN, NOP9, ABCA3, OSBPL8, OSBPL5, RIMS4 [Compleat, NetworkBlast]
- SLC22A5, SLC2A10, UBC, SLC7A1, ANO6, TMEM170A, SLC22A12, ABCA3, RIMS4, TPX2 [Compleat, NetworkBlast]
- PDHX, BCKDK, PDHA1, UBC, DLAT, PDHB, BCKDHA, BCKDHB, PDK1, PDK2, PDK3, PDK4 [Compleat, NetworkBlast]
- PGK1, GAPDH, ENO1, HSP90AB1, UBC, HSPA1B, STIP1, SUMO2, SUMO4, HSPH1, ABCB6 [Compleat, NetworkBlast]
- GAK, HIP1R, CLTB, UBC, EPS15, CLTC, PICALM, REPS2, AP1M1, EHD2, EPN1, AP1M2 [Compleat, NetworkBlast]
- UBOX5, UBB, UBC, UBE2D1, RAD23B, UBE2D3, UBE2D2, UBA52, RNF4, UBE2W, RNF185 [Compleat, NetworkBlast]
- KIF3B, UBC, RAB4A, RAB5A, RAB6A, RAB7A, RABGGTB, RAB5B, RAB1A, REEP5, LZTR1 [Compleat, NetworkBlast]
- HSP90AA1, HSP90AB1, UBC, CALM3, PPIF, MYH9, MYL6, ACTB, MYO19, UNC45A, RIPK3 [Compleat, NetworkBlast]
- SGK1, UBC, RPS6KB1, MTOR, PLD1, RHEB, RICTOR, RPTOR, MAPKAP1, MLST8, SLC39A1 [Compleat, NetworkBlast]
- ABCD4, PEX11A, PEX11B, UBC, ABCD3, ABCD1, PEX19, ABCC10, PEX11G, ABCD2, FIS1 [Compleat, NetworkBlast]
- TERT, DHX15, DKC1, UBC, EWSR1, TCOF1, SHQ1, WDR48, PINX1, DDX50, NOP10, NHP2 [Compleat, NetworkBlast]
- ISG15, HSP90AA1, UBC, CALM3, MYL6, ACTB, MYO18B, UNC45A, USP18, MYO5A, RIPK3 [Compleat, NetworkBlast]
- SLC22A3, SLC22A5, UBC, SYT1, NUP62, SLC7A2, TMEM170A, SLC22A12, ABCA3, RIMS4 [Compleat, NetworkBlast]
- SLC22A3, SLC22A5, UBC, ANO1, SYT2, TMEM170A, SLC22A12, ABCA3, SLC7A8, SLC5A6 [Compleat, NetworkBlast]
- ARHGEF9, UBC, CDC42, PAK1, ARHGAP31, ARHGAP15, SH3PXD2A, RASD2, SMURF1, EPN1 [Compleat, NetworkBlast]
- PRC1, CDK1, UBC, CCNA2, CCNE1, CDK2, CDC25A, CKS2, CKS1B, CDK3, CENPE, CDKN3 [Compleat, NetworkBlast]
- MAST4, CCNB2, LATS1, CDK1, UBC, CCNB1, CCNA2, CCNE1, CDK2, CKS2, CKS1B, CDK3 [Compleat, NetworkBlast]
- DHX15, DKC1, UBC, TCOF1, SHQ1, DDX53, WDR48, PINX1, DDX50, NOP10, NHP2, GAR1 [Compleat, NetworkBlast]
- RPN1, RPN2, UBC, DDOST, SEC61G, SEC61B, TMEM258, SEC61A1, DAD1, TUSC3, STT3B [Compleat, NetworkBlast]
- SOD1, UBC, HSPA1B, HSPA8, DNAJB1, HSPA4, DNAJC3, RPTN, PIH1D1, STUB1, RUVBL1 [Compleat, NetworkBlast]
- RPN1, RPN2, UBC, DDOST, SEC61G, SEC61B, TMEM258, DAD1, STT3B, MAGT1, SEC61A2 [Compleat, NetworkBlast]
- RPN1, RPN2, UBC, DDOST, STT3A, SEC61G, SEC61B, TMEM258, SEC61A1, DAD1, MAGT1 [Compleat, NetworkBlast]
- WWP2, UBC, NEDD4, SLC11A2, SCN5A, CPSF6, ARRDC1, ITCH, NEDD4L, NDFIP1, NDFIP2 [Compleat, NetworkBlast]
- UBC, NPEPPS, SRSF2, SRSF1, DDX39B, RBM39, THOC2, THOC3, POLDIP3, CDK12, TNPO3 [Compleat, NetworkBlast]
- HIP1R, EPN2, CLTB, UBC, EPS15, CLTC, FCHO2, NPRL3, PICALM, REPS2, BMP2K, EPN1 [Compleat, NetworkBlast]
- UBOX5, UBC, UBE2D1, UBE2E1, UBE2D3, UBE2D2, UBA52, RNF4, RFWD3, UBE2W, RNF185 [Compleat, NetworkBlast]
- XPO1, UBC, RCC1, RANBP1, NUP153, NUTF2, RAN, KPNB1, BBS1, NEK9, NSMAF, RANBP3 [Compleat, NetworkBlast]
- TIMM23, TOMM40, UBC, VDAC1, TOMM20, IMMT, TIMM50, RPAP3, TOMM22, TOMM7, BCS1L [Compleat, NetworkBlast]
- DHX15, UBC, RPS3, RPL12, RPS19, RPS8, RPS13, RPS11, SUMO1, RBM39, PLEC, ATG9B [Compleat, NetworkBlast]
- SLC22A5, UBC, CFTR, ATP1A3, GNA11, SLC7A2, PPP1R7, CDSN, ABCA3, OSBPL8, RIMS4 [Compleat, NetworkBlast]
- UBC, ATP2B4, SCN4A, MAPK12, DLG4, ATP2B2, DLG1, SCN5A, DLG2, DLG3, ERAP1, GDA [Compleat, NetworkBlast]
- UBC, UBE2M, RBX1, NAE1, CUL1, CUL2, NEDD8, UBA3, CUL5, DCUN1D1, RNF7, PACSIN3 [Compleat, NetworkBlast]
- UBC, CAP2, WAS, CAPZA2, CAPZB, ACTG1, MAP1A, CAP1, TWF2, CAPZA3, ELOVL1, CFL2 [Compleat, NetworkBlast]
- SEC16A, SEC31A, SEC24B, UBC, TMED10, SEC13, TMED2, SEC23A, FAR1, SMYD3, SAR1B [Compleat, NetworkBlast]
- MAST4, UBC, RAB34, RAB3B, CHM, GDI1, RAB38, RAB31, SMAD1, YIF1B, YIPF5, YIPF1 [Compleat, NetworkBlast]
- UBC, ATP2B4, SCN4A, DLG4, ATP2B2, DLG1, SCN5A, DLG2, CNKSR2, DLG3, LRRC1, GDA [Compleat, NetworkBlast]
- TIMM23, TOMM40, UBC, VDAC1, TOMM20, IMMT, VMA22, RPAP3, TOMM22, TOMM7, KCNIP3 [Compleat, NetworkBlast]
- PES1, UBC, TIE1, NUP214, NOP2, SUMO1, BOP1, NOC3L, GNL3, GTPBP4, WDR12, DDX18 [Compleat, NetworkBlast]
- SYNJ1, UBB, UBC, HSPA1B, HSPA8, CARS1, RHOA, PACSIN1, PACSIN3, PACSIN2, SH3BP1 [Compleat, NetworkBlast]
- YIF1A, UBC, PRKAR2A, RAB3B, CHM, GDI1, PRKX, RAB5B, RAB32, YIPF5, RAB24, YIPF1 [Compleat, NetworkBlast]
- ATP5F1B, UBC, SRSF2, SRSF1, PRP4K, DDX39B, RBM39, THOC2, THOC3, POLDIP3, CDK12 [Compleat, NetworkBlast]
- CDK1, UBC, CCNA2, CCNE1, CDK2, CDC25A, CKS2, CKS1B, CDK3, CDKN3, MOB3B, CNKSR2 [Compleat, NetworkBlast]
- SGK1, UBC, RPS6KB1, MTOR, RPS6, FKBP1A, RICTOR, RPTOR, MAPKAP1, MLST8, SLC39A1 [Compleat, NetworkBlast]
- MYO1F, UBC, ELAVL4, SRSF2, EWSR1, ELAVL2, DDX39B, THOC2, THOC3, POLDIP3, CDK12 [Compleat, NetworkBlast]
- UBC, LRPAP1, RAD23B, PSMD4, UBE2D3, RPS27A, UBA52, RNF4, RNF185, NHEJ1, UBQLN1 [Compleat, NetworkBlast]
- PES1, UBC, EPHA1, EIF6, BOP1, WDR74, NOC3L, DDX27, GTPBP4, WDR12, NSUN3, DDX18 [Compleat, NetworkBlast]
- MAPK13, RPS6KA5, UBC, ATF2, PLA2G4A, CREB5, MAPK11, MAPK14, MAPKAPK3, MAPKAPK5 [Compleat, NetworkBlast]
- HIP1, PFDN1, HIP1R, CLTA, CLTB, UBC, CLTCL1, CLTC, PICALM, SMAP1, EHD2, WRAP73 [Compleat, NetworkBlast]
- UBC, HSPA1B x2, HSPD1, HSPA6, PRKACA, DCAF7, YWHAG, YWHAZ, ROCK1, DYRK2, DAPP1 [Compleat, NetworkBlast]
- HIP1, HIP1R, CLTA, CLTB, UBC, CLTCL1, CCT2, CLTC, HSPA14, PICALM, ABHD12, EHD2 [Compleat, NetworkBlast]
- SNAP91, DNAJC6, HIP1R, GRAP2, AP2A2, EPN2, CLTB, UBC, EPS15, CLTC, REPS2, EPN1 [Compleat, NetworkBlast]
- CDK1, UBC, CCNA2, CCNE1, CDK2, CDC25A, CKS2, CKS1B, CDK3, CDKN3, MOB3A, NEDD4L [Compleat, NetworkBlast]
- UBC, HSPA13, HK2, HERC3, TENT4A, HERC6, ZCCHC7, TENT4B, UBQLN4, UBQLN2, UBQLN1 [Compleat, NetworkBlast]
- UBC, SRSF2, SRSF1, DDX39B, RBM39, THOC6, THOC2, THOC3, POLDIP3, CDK12, DNAJB11 [Compleat, NetworkBlast]
- CCNE2, CDK1, UBC, CCNA2, CCNE1, CDK2, CDC25A, CKS2, CKS1B, CDK3, CDKN3, CNPPD1 [Compleat, NetworkBlast]
- CNOT1, MSI1, CNOT3, CNOT4, UBC, ZNF8, SMAD1, BTF3L4, CNOT2, CNOT8, CNOT7, CNOT6 [Compleat, NetworkBlast]
- SGK1, UBC, RPS6KB1, MTOR, RPS6, PPP2R5A, RICTOR, MAPKAPK5, MAPKAP1, MLST8, ASB7 [Compleat, NetworkBlast]
- KPNA3, XPO1, UBC, RCC1, RANBP1, NUP153, NUTF2, RAN, PRKDC, KPNB1, GATA6, RANBP3 [Compleat, NetworkBlast]
- LATS1, CDK1, UBC, CCNE1, CDK2, CDC25A, ACTA1, CDKN3, MOB1B, MARK4, MOB1A, LATS2 [Compleat, NetworkBlast]
- UQCRQ, CYC1, UBC, UQCRB, UQCRC2, UQCRC1, UQCRFS1, GET4, UBAC2, SLC25A31, UQCR10 [Compleat, NetworkBlast]
- HSP90AB1, UBC, HSPA1B, EEF1B2, VARS1, EEF1G, EEF1D, AARS1, YWHAZ, EEF1A2, TSSK6 [Compleat, NetworkBlast]
- RHOC, UBC, ARHGDIA, RHOA, RHOB, RHPN2, RHPN1, ARHGEF1, CNKSR1, ARHGDIG, ARHGEF3 [Compleat, NetworkBlast]
- UBC, HSPA1B, PRKAA1, STK11, BRSK2, BRSK1, SEPTIN1, MKNK2, SNRK, SEPTIN3, NAP1L2 [Compleat, NetworkBlast]
- UBC, YWHAB, SFN, DCAF7, YWHAG, NCS1, DYRK1A, HIPK2, FBXO8, PI4KB, PPIL1, DYRK1B [Compleat, NetworkBlast]
- SYNJ1, DNAJB6, GOT2, UBC, HSPA1B, HSPA8, APEH, CARS1, PACSIN1, PACSIN3, PACSIN2 [Compleat, NetworkBlast]
- DIRAS1, PAK4, CDK1, UBC, HSPA2, CDC42, SH3PXD2A, ARHGAP27, SYDE1, PLEKHG2, EPN1 [Compleat, NetworkBlast]
- EIF1B, UBC, RPS19, CTBP2, RPS16, RPS14, RPS29, RPS13, RPS11, CNBP, RPS28, RIOK2 [Compleat, NetworkBlast]
- SLC25A12, SOD1, UBC, HSPA1B x2, HSPA8, CFTR, DNAJB1, HSPA4, DNAJC3, PNKP, STUB1 [Compleat, NetworkBlast]
- UBC, CALM3 x3, MYL6B, RPS4Y1, IQGAP1, ACTA1, DIRAS2, MYO10, CORO1C, MYO6, RIPK3 [Compleat, NetworkBlast]
- IPO13, UBC, RANGAP1, RANBP2, SUMO3, SUMO2, RAN, SUMO1, UBE2I, TNPO1, SAE1, UBA2 [Compleat, NetworkBlast]
- UBC, RPS3, RPL9, RPL27A, RPL14, RPL27, RPS15, RPL8, RPL6, ARL15, RPL26L1, RPL36 [Compleat, NetworkBlast]
- PGP, OAT, UBC, GLUL, ERCC3, VAMP1, ATIC, ATP6V1E1, PGM1, VARS2, ISYNA1, ATP6V1D [Compleat, NetworkBlast]
- DXO, RPS17, UBC, RPS3, RPL13, RPL9, RPS5, RPL7A, RPS6, RPL11, RPL6, UPF1, MKNK2 [Compleat, NetworkBlast]
- KIF2A, CCNB2, CDK1, UBC, CCNB1, CCNA2, CDK2, CDC25C, CKS2, CKS1B, PKMYT1, KLHL8 [Compleat, NetworkBlast]
- HSP90AA1, UBC, CALM3 x3, MYL12A, MYL6, ACTB, MYO18A, UNC45A, MYO10, MYO6, RIPK3 [Compleat, NetworkBlast]
- RAB29, UBC, RAB3A, RAB6A, CHML, GDI1, RAB1A, RAB31, YIF1B, YIPF5, RABAC1, YIPF1 [Compleat, NetworkBlast]
- SGK1, UBC, RPS6KB1, MTOR, RPRD2, RICTOR, RPTOR, MAPKAP1, MLST8, SLC39A1, DNAJB9 [Compleat, NetworkBlast]
- PDPK1, UBC, RPS6KB1, MTOR, ZNF133, RICTOR, RPTOR, SGK3, MAPKAP1, MLST8, SLC39A1 [Compleat, NetworkBlast]